UMP biosynthesis via de novo pathway in Microbotryum intermedium

Class: Pyrimidine metabolism. Proteins placed by automatic annotation (unreviewed entries).

Sub-pathway: (S)-dihydroorotate from bicarbonate
Step 2 of 3: aspartate carbamoyltransferase (EC 2.1.3.2); carbamoyl-phosphate synthase (glutamine-hydrolyzing) (EC 6.3.5.5); carbamoyl-phosphate synthase (ammonia) (EC 6.3.4.16); glutaminase (EC 3.5.1.2). Genes: BQ2448_1770 (A0A238FH50)
  carbamoyl phosphate + L-aspartate = N-carbamoyl-L-aspartate + phosphate + H(+) [RHEA:20013]
  hydrogencarbonate + L-glutamine + 2 ATP + H2O = carbamoyl phosphate + L-glutamate + 2 ADP + phosphate + 2 H(+) [RHEA:18633]
  hydrogencarbonate + NH4(+) + 2 ATP = carbamoyl phosphate + 2 ADP + phosphate + 2 H(+) [RHEA:18029]
  L-glutamine + H2O = L-glutamate + NH4(+) [RHEA:15889]

Sub-pathway: orotate from (S)-dihydroorotate (quinone route)
Step 1 of 1: dihydroorotate dehydrogenase (quinone) (EC 1.3.5.2). Genes: BQ2448_1734 (A0A238F921)
  (S)-dihydroorotate + a quinone = orotate + a quinol [RHEA:30187]

Not placed at a step:
Other members. Genes: BQ2448_703 (A0A238F354), BQ2448_6719 (A0A238FLZ0), BQ2448_6988 (A0A238FM18)
